One subsystem of 16bestgem Nannochloropsis gaditana, a genome-scale metabolic model of Microchloropsis gaditana: 7 reactions and 41 genes.

reaction | equation | compartment | EC | gene rule | PMID
enolase | 2-phospho-D-glycerate ⇌ phosphoenolpyruvate + H2O | cytosol | - | (Naga_100009g67) or (Naga_100022g39) or (Naga_100017g85) | -
pyruvate kinase | H+ + phosphoenolpyruvate + ADP → pyruvate + ATP | cytosol | - | (Naga_100072g23) or (Naga_100200g7) or (Naga_100197g3) or (Naga_100069g7) or (Naga_100035g36 and Naga_100200g7) or (Naga_100029g9) or (Naga_100035g36) | -
d-lactate dehydrogenase | (R)-lactate + NAD+ ⇌ pyruvate + NADH + H+ | cytosol | - | (Naga_100083g18) or (Naga_100082g16) or (Naga_100154g1) or (Naga_101636g1) or (Naga_100032g45) | -
transketolase | D-erythrose 4-phosphate + D-xylulose 5-phosphate ⇌ β-D-fructofuranose 6-phosphate + D-glyceraldehyde 3-phosphate | cytosol | - | (Naga_101096g3) or (Naga_100062g4) or (Naga_100064g23) or (Naga_100001g128) or (Naga_100130g6) | -
D-Glyceraldehyde-3-phosphate:NAD+ oxidoreductase(phosphorylating) | D-glyceraldehyde 3-phosphate + phosphate + NAD+ ⇌ H+ + 3-phospho-D-glyceroyl phosphate + NADH | cytosol | - | (Naga_100009g61) or (Naga_100257g1) or (Naga_100081g16) or (Naga_100081g17) or (Naga_100011g1 and Naga_103287g1) or (Naga_100001g84) or (Naga_100001g58) | -
phosphoglycerate kinase | 3-phospho-D-glycerate + ATP ⇌ 3-phospho-D-glyceroyl phosphate + ADP | cytosol | - | (Naga_100410g3) or (Naga_100064g4) or (Naga_100172g8) or (Naga_100002g34) or (Naga_100313g7) or (Naga_100014g18) or (Naga_100002g56) | -
phosphoglycerate mutase | 2-phospho-D-glycerate ⇌ 3-phospho-D-glycerate | cytosol | - | (Naga_100069g1) or (Naga_100172g4) or (Naga_100011g26) or (Naga_100025g22) or (Naga_102489g1) or (Naga_100058g4) or (Naga_100050g24) | -

Subsystem: superpathway of glucose and xylose degradation